Organism: Natrialba magadii ATCC 43099. Proteins placed by automatic annotation (unreviewed entries).

Sub-pathway: L-tryptophan from chorismate
Step 1 of 5: anthranilate synthase (EC 4.1.3.27). Genes: trpE (Nmag_0062, D3SVU2), pabB (Nmag_2792, D3SZT6)
  chorismate + L-glutamine = anthranilate + pyruvate + L-glutamate + H(+) [RHEA:21732]
Step 2 of 5: anthranilate phosphoribosyltransferase (EC 2.4.2.18). Genes: trpD (Nmag_0064, D3SVU4)
  N-(5-phospho-beta-D-ribosyl)anthranilate + diphosphate = 5-phospho-alpha-D-ribose 1-diphosphate + anthranilate [RHEA:11768]
Step 3 of 5: phosphoribosylanthranilate isomerase (EC 5.3.1.24). Genes: trpF (Nmag_0063, D3SVU3)
  N-(5-phospho-beta-D-ribosyl)anthranilate = 1-(2-carboxyphenylamino)-1-deoxy-D-ribulose 5-phosphate [RHEA:21540]
Step 4 of 5: indole-3-glycerol-phosphate synthase (EC 4.1.1.48). Genes: trpC (Nmag_2818, D3SZW2)
  1-(2-carboxyphenylamino)-1-deoxy-D-ribulose 5-phosphate + H(+) = (1S,2R)-1-C-(indol-3-yl)glycerol 3-phosphate + CO2 + H2O [RHEA:23476]
Step 5 of 5: tryptophan synthase (EC 4.2.1.20). Genes: trpB2 (Nmag_2544, D3SYD3), trpA (Nmag_2816, D3SZW0), trpB (Nmag_2817, D3SZW1)
  (1S,2R)-1-C-(indol-3-yl)glycerol 3-phosphate + L-serine = D-glyceraldehyde 3-phosphate + L-tryptophan + H2O [RHEA:10532]

Not placed at a step:
Member: isochorismate synthase (EC 5.4.4.2). Genes: menF (Nmag_3570, D3SU31)
  chorismate = isochorismate [RHEA:18985]

Pathway: L-tryptophan biosynthesis (amino-acid biosynthesis) in Natrialba magadii ATCC 43099.
